Pathway: Glycerolipid metabolism - Acinetobacter variabilis
KEGG pathway avb00561
Organism: Acinetobacter variabilis (Prokaryotes > Bacteria > other Gammaproteobacteria > Acinetobacter)
Projected from a reference pathway through KEGG orthologs, so not all of it need apply to this organism.
Class: Metabolism > Lipid metabolism

[Acylglycerol degradation (module M00098, partly present)]
1. Triacylglycerol => 1,2-Diacyl-sn-glycerol. Triacylglycerol + H2O <=> 1,2-Diacyl-sn-glycerol + Fatty acid (R02250, EC 3.1.1.3). Catalysed by triacylglycerol lipase: lip_1 (RYU24_03820), lip_2 (RYU24_03830).
2. 1,2-Diacyl-sn-glycerol => 1-Acylglycerol. 1,2-Diacyl-sn-glycerol + H2O <=> 1-Acylglycerol + Fatty acid (R02687, EC 3.1.1.3). Catalysed by triacylglycerol lipase: lip_1, lip_2.
3. 1-Acylglycerol => Glycerol. Reaction R01351. No gene is listed for this step.

[Further reactions]
sn-Glycerol 3-phosphate => 1-Acyl-sn-glycerol 3-phosphate. sn-Glycerol 3-phosphate + Acyl-CoA <=> 1-Acyl-sn-glycerol 3-phosphate + CoA (R00851, EC 2.3.1.15). Catalysed by glycerol-3-phosphate O-acyltransferase: plsB (RYU24_04380).
1,2-Diacyl-sn-glycerol => Triacylglycerol. Triacylglycerol + CoA <=> 1,2-Diacyl-sn-glycerol + Acyl-CoA (R02251, EC 2.3.1.20). Catalysed by wax synthase / diacylglycerol O-acyltransferase: RYU24_22650.
Glycerol => sn-Glycerol 3-phosphate. ATP + Glycerol <=> ADP + sn-Glycerol 3-phosphate (R00847, EC 2.7.1.30). Catalysed by glycerol kinase: glpK (RYU24_23230).
D-Glyceraldehyde <=> D-Glycerate. D-Glyceraldehyde + NAD+ + H2O <=> D-Glycerate + NADH + H+ (R01752, EC 1.2.1.3). Catalysed by aldehyde dehydrogenase (NAD+): RYU24_12660.
D-Glycerate => 2-Phospho-D-glycerate. D-Glycerate + ATP <=> 2-Phospho-D-glycerate + ADP (R08572, EC 2.7.1.165). Catalysed by glycerate 2-kinase: RYU24_26590.

[Other genes on the map]
dhaL (RYU24_22380): dihydroxyacetone kinase
